Lipoteichoic acid biosynthesis in Ligilactobacillus araffinosus DSM 20653

Class: Cell wall biogenesis. Proteins placed by automatic annotation (unreviewed entries).

Member: D-alanine--[D-alanyl-carrier protein] ligase (EC 6.2.1.54). Genes: dltA (FC64_GL000590, A0A0R1ZN91)
  holo-[D-alanyl-carrier protein] + D-alanine + ATP = D-alanyl-[D-alanyl-carrier protein] + AMP + diphosphate [RHEA:55132]
Other members. Genes: FC64_GL000587 (A0A0R1ZEG6), FC64_GL000589 (A0A0R1ZGA2), dltC (FC64_GL000588, A0A0R1ZP11)
